Organism: Eucalyptus grandis
Source: MapMan bin assignment (PLAZA 5.0)

Genes assigned to this bin (4):
- LOC104441849 (protein cornichon homolog 4)
- Eucgr.D02451
- LOC104445472 (protein cornichon homolog 1)
- LOC104443734 (protein cornichon homolog 4)

MapMan bin: Vesicle trafficking > ER export trafficking > protein cargo receptor activities > membrane protein cargo receptor (CNIH)
Identifier: 22.1.2.2
Parent bin: Vesicle trafficking > ER export trafficking > protein cargo receptor activities
